EHMT2
Organism: Homo sapiens
Evidence: text mining, prediction, high-throughput screens or automatic expansion of pathway diagrams; not curated as such by hand
Identifier: Q96KQ7
Protein name: Histone-lysine N-methyltransferase EHMT2

Text-mined or predicted regulation:
- DNMT3B (DNA (cytosine-5)-methyltransferase 3B) induces transcription of EHMT2 [ExTRI; PMID 16371653, 17584191]
- DNMT1 (DNA (cytosine-5)-methyltransferase 1) induces transcription of EHMT2 [ExTRI; PMID 17584191]
- DNMT3A (DNA (cytosine-5)-methyltransferase 3A) induces transcription of EHMT2 [ExTRI; PMID 16371653]
- ESR1 (Estrogen receptor) induces transcription of EHMT2 [ExTRI; PMID 21984853]
- JARID2 (Protein Jumonji) represses transcription of EHMT2 [GEREDB; PMID 19010785]
- KDM5C (Lysine-specific demethylase 5C) induces transcription of EHMT2 [ExTRI; PMID 17468742]
- MYOD1 (Myoblast determination protein 1) induces transcription of EHMT2 [ExTRI; PMID 22771996]
- NFIL3 (Nuclear factor interleukin-3-regulated protein) induces transcription of EHMT2 [ExTRI; PMID 23283977]
- NR0B2 (Nuclear receptor subfamily 0 group B member 2) induces transcription of EHMT2 [ExTRI; PMID 17145766]
- PRDM1 (PR domain zinc finger protein 1) induces transcription of EHMT2 [ExTRI; PMID 14985713]
- RELB (Transcription factor RelB) induces transcription of EHMT2 [ExTRI; PMID 19690169]
- TP53 (Cellular tumor antigen p53) induces transcription of EHMT2 [ExTRI; PMID 24492005]
- ZEB2 (Zinc finger E-box-binding homeobox 2) induces transcription of EHMT2 [IntAct, DoRothEA confidence D; PMID 26028330]
- Transcription factors without a cited paper, each regulates transcription of EHMT2: CTCF, EGR1, ZNF263 [PAZAR, DoRothEA confidence D]; USF1 [ENCODE-proximal]